Metabolic network rhea_NITMS of Nitrosopumilus maritimus (strain SCM1): one group of reactions.

- biotin synthase: (4R,5S)-dethiobiotin + 2 reduced [2Fe-2S]-[ferredoxin] + (sulfur carrier)-SH + 2 S-adenosyl-L-methionine <=> 2 oxidized [2Fe-2S]-[ferredoxin] + (sulfur carrier)-H + 2 5'-deoxyadenosine + biotin + 2 L-methionine [generic compartment 1]. Genes: bioB

Group: Transferases: transferring sulfur-containing groups (EC 2.8)
